A KEGG organism pathway
Organism: Bacillus aerophilus (Prokaryotes > Bacteria > Bacilli > Bacillus)
Projected from a reference pathway through KEGG orthologs, so not all of it need apply to this organism.

Genes:
* mutS (BAE_15945): DNA mismatch repair protein MutS [K03555]
* BAE_01065: endonuclease MutS2 [K07456]
* BAE_15950: DNA mismatch repair endonuclease MutL [K03572]
* pcrA (BAE_10950): DNA helicase PcrA [K03657; EC 5.6.2.4]
* BAE_13490: ATP-dependent DNA helicase Rep [K03657; EC 5.6.2.4]
* BAE_18715: exodeoxyribonuclease VII large subunit [K03601; EC 3.1.11.6]
* BAE_18710: exodeoxyribonuclease 7 small subunit [K03602; EC 3.1.11.6]
* recJ (BAE_00515): single-stranded-DNA-specific exonuclease RecJ [K07462; EC 3.1.-.-]
* BAE_07440: single-stranded DNA-binding protein [K03111]
* BAE_01295: DNA polymerase III subunit alpha [K02337; EC 2.7.7.7]
* polC (BAE_15680): PolC-type DNA polymerase III [K03763; EC 2.7.7.7]
* BAE_07540: DNA polymerase III subunit beta [K02338; EC 2.7.7.7]
* BAE_07670: DNA polymerase III subunit gamma/tau [K02343; EC 2.7.7.7]
* BAE_19355: DNA polymerase III subunit delta [K02340; EC 2.7.7.7]
* BAE_07755: DNA polymerase III subunit delta' [K02341; EC 2.7.7.7]
* ligA (BAE_10955): NAD-dependent DNA ligase LigA [K01972; EC 6.5.1.2]

The pathway described above: Mismatch repair - Bacillus aerophilus
KEGG pathway baer03430
Class: Genetic Information Processing > Replication and repair
